Lipoprotein biosynthesis (signal peptide cleavage) in Acinetobacter courvalinii

Class: Protein modification. Proteins placed by automatic annotation (unreviewed entries).

Other members. Genes: lspA (F888_00462, N9RQI0)
